Lipid IV(A) biosynthesis in Rhodobacter aestuarii

Class: Glycolipid biosynthesis. Proteins placed by automatic annotation (unreviewed entries).

Sub-pathway: lipid IV(A) from (3R)-3-hydroxytetradecanoyl-[acyl-carrier-protein] and UDP-N-acetyl-alpha-D-glucosamine
Step 2 of 6: UDP-3-O-acyl-N-acetylglucosamine deacetylase (EC 3.5.1.108). Genes: lpxC (SAMN05421580_10150, A0A1N7IVT5)
  a UDP-3-O-[(3R)-3-hydroxyacyl]-N-acetyl-alpha-D-glucosamine + H2O = a UDP-3-O-[(3R)-3-hydroxyacyl]-alpha-D-glucosamine + acetate [RHEA:67816]
Step 6 of 6: tetraacyldisaccharide 4'-kinase (EC 2.7.1.130). Genes: lpxK (SAMN05421580_11141, A0A1N7PSS3)
  a lipid A disaccharide + ATP = a lipid IVA + ADP + H(+) [RHEA:67840]
